Organism: Solanum tuberosum
Source: MapMan bin assignment (PLAZA 5.0)

Glutamine synthetase activities (4):
- LOC102596783 (glutamine synthetase)
- LOC102603663 (glutamine synthetase, chloroplastic-like)
- LOC102596495 (glutamine synthetase-like)
- LOC102595103 (glutamine synthetase cytosolic isozyme 1-1)

Glutamate synthase activities (1):
LOC102600112

MapMan bin: Nutrient uptake > nitrogen assimilation > ammonium assimilation
Identifier: 25.1.4
Parent bin: Nutrient uptake > nitrogen assimilation
Child terms with annotated genes: Nutrient uptake > nitrogen assimilation > ammonium assimilation > glutamine synthetase activities (4); Nutrient uptake > nitrogen assimilation > ammonium assimilation > glutamate synthase activities (1)
